Pathway: Vancomycin resistance - Sutcliffiella cohnii
KEGG pathway bcoh01502
Organism: Sutcliffiella cohnii (Prokaryotes > Bacteria > Bacilli > Sutcliffiella)
Genes are placed on KEGG's reference pathway by orthology. The organism may not use every step.
Only part of this genome's gene assignments is listed here.
Class: Human Diseases > Drug resistance: antimicrobial

Genes:
  BC6307_13060: phospho-N-acetylmuramoyl-pentapeptide-transferase [K01000; EC 2.7.8.13]
  BC6307_11025: peptidase M15 [K07260; EC 3.4.17.14]
